L-lysine biosynthesis via DAP pathway in Streptomyces calvus

Class: Amino-acid biosynthesis. Proteins placed by automatic annotation (unreviewed entries).

Sub-pathway: (S)-tetrahydrodipicolinate from L-aspartate
Step 1 of 4: aspartate kinase (EC 2.7.2.4). Genes: CD934_16415 (A0A514JRX7)
  L-aspartate + ATP = 4-phospho-L-aspartate + ADP [RHEA:23776]
Step 2 of 4: aspartate-semialdehyde dehydrogenase (EC 1.2.1.11). Genes: asd (CD934_16420, A0A514JRY6), asd (CD934_22085, A0A514JW23)
  L-aspartate 4-semialdehyde + phosphate + NADP(+) = 4-phospho-L-aspartate + NADPH + H(+) [RHEA:24284]
Step 3 of 4: 4-hydroxy-tetrahydrodipicolinate synthase (EC 4.3.3.7). Genes: dapA (CD934_08350, A0A514JNV2), dapA (CD934_26065, A0A514JWK3)
  L-aspartate 4-semialdehyde + pyruvate = (2S,4S)-4-hydroxy-2,3,4,5-tetrahydrodipicolinate + H2O + H(+) [RHEA:34171]
Step 4 of 4: 4-hydroxy-tetrahydrodipicolinate reductase (EC 1.17.1.8). Genes: dapB (CD934_08375, A0A514JMZ7)
  (S)-2,3,4,5-tetrahydrodipicolinate + NAD(+) + H2O = (2S,4S)-4-hydroxy-2,3,4,5-tetrahydrodipicolinate + NADH + H(+) [RHEA:35323]
  (S)-2,3,4,5-tetrahydrodipicolinate + NADP(+) + H2O = (2S,4S)-4-hydroxy-2,3,4,5-tetrahydrodipicolinate + NADPH + H(+) [RHEA:35331]

Sub-pathway: LL-2,6-diaminopimelate from (S)-tetrahydrodipicolinate (succinylase route)
Step 1 of 3: 2,3,4,5-tetrahydropyridine-2,6-dicarboxylate N-succinyltransferase (EC 2.3.1.117). Genes: dapD (CD934_26055, A0A514JWI5)
  (S)-2,3,4,5-tetrahydrodipicolinate + succinyl-CoA + H2O = (S)-2-succinylamino-6-oxoheptanedioate + CoA [RHEA:17325]

Sub-pathway: DL-2,6-diaminopimelate from LL-2,6-diaminopimelate
Step 1 of 1: diaminopimelate epimerase (EC 5.1.1.7). Genes: dapF (CD934_08110, A0A514JMU0)
  (2S,6S)-2,6-diaminopimelate = meso-2,6-diaminopimelate [RHEA:15393]

Sub-pathway: L-lysine from DL-2,6-diaminopimelate
Step 1 of 1: diaminopimelate decarboxylase (EC 4.1.1.20). Genes: lysA (CD934_10335, A0A514JP30)
  meso-2,6-diaminopimelate + H(+) = L-lysine + CO2 [RHEA:15101]
